# LHB
Organism: Macaca mulatta

Receptors in cell-cell communication lists:
- LHCGR: listed by ConnectomeDB2025; inferred from the human pair; PMID 12727981, 1922095, 3470775